Pathway: Butanoate metabolism - Shinella sumterensis
KEGG pathway ssum00650
Organism: Shinella sumterensis (Prokaryotes > Bacteria > Alphaproteobacteria > Shinella)
Derived from the reference map by orthology, which does not show that the pathway is active here.
Class: Metabolism > Carbohydrate metabolism

## GABA (gamma-Aminobutyrate) shunt (module M00027, partly present)
(1) L-Glutamate => 4-Aminobutanoate. Reaction R00261. No gene is listed for this step.
(2) 4-Aminobutanoate <=> Succinate semialdehyde. 4-Aminobutanoate + 2-Oxoglutarate <=> Succinate semialdehyde + L-Glutamate (R01648, EC 2.6.1.19). Catalysed by 4-aminobutyrate aminotransferase: Q9314_18970, Q9314_09010; 4-aminobutyrate aminotransferase / (S)-3-amino-2-methylpropionate transaminase / 5-aminovalerate transaminase: gabT (Q9314_23490). Alternatively: 4-Aminobutanoate + Pyruvate <=> Succinate semialdehyde + L-Alanine (R10178, EC 2.6.1.96). Catalysed by 4-aminobutyrate---pyruvate transaminase: Q9314_27095.
(3) Succinate semialdehyde => Succinate. Succinate semialdehyde + NAD+ + H2O <=> Succinate + NADH + H+ (R00713, EC 1.2.1.16). Catalysed by succinate-semialdehyde dehydrogenase / glutarate-semialdehyde dehydrogenase: gabD (Q9314_10535), Q9314_18965, Q9314_19170, Q9314_19240, Q9314_23435, Q9314_23485, Q9314_25310. Alternatively: Succinate semialdehyde + NADP+ + H2O <=> Succinate + NADPH + H+ (R00714, EC 1.2.1.16, 1.2.1.79). Catalysed by succinate-semialdehyde dehydrogenase / glutarate-semialdehyde dehydrogenase: gabD, Q9314_18965, Q9314_19170, Q9314_19240, Q9314_23435, Q9314_23485, Q9314_25310.

## Ketone body biosynthesis, acetyl-CoA => acetoacetate/3-hydroxybutyrate/acetone (module M00088, partly present)
(1) Acetyl-CoA <=> Acetoacetyl-CoA. 2 Acetyl-CoA <=> CoA + Acetoacetyl-CoA (R00238, EC 2.3.1.9). Catalysed by acetyl-CoA C-acetyltransferase: Q9314_06550, Q9314_08515, Q9314_11570, Q9314_12165, Q9314_25515, Q9314_26955.
(2) Acetoacetyl-CoA + Acetyl-CoA => (S)-3-Hydroxy-3-methylglutaryl-CoA. Reaction R01978. No gene is listed for this step.
(3) (S)-3-Hydroxy-3-methylglutaryl-CoA => Acetoacetate + Acetyl-CoA. (S)-3-Hydroxy-3-methylglutaryl-CoA <=> Acetyl-CoA + Acetoacetate (R01360, EC 4.1.3.4). Catalysed by hydroxymethylglutaryl-CoA lyase: Q9314_26235.
(4) Acetoacetate <=> (R)-3-Hydroxybutanoate. (R)-3-Hydroxybutanoate + NAD+ <=> Acetoacetate + NADH + H+ (R01361, EC 1.1.1.30). Catalysed by 3-hydroxybutyrate dehydrogenase: Q9314_16015.
(5) From the product of step 3: Acetoacetate => Acetone. Reaction R01366. No gene is listed for this step.

## Further reactions
Acetoacetate => Acetoacetyl-CoA. ATP + Acetoacetate + CoA <=> AMP + Diphosphate + Acetoacetyl-CoA (R01357, EC 6.2.1.16). Catalysed by acetoacetyl-CoA synthetase: Q9314_07460, Q9314_25525, Q9314_26965.
Succinate <=> Fumarate. Quinone + Succinate <=> Hydroquinone + Fumarate (R02164, EC 1.3.5.1). Catalysed by succinate dehydrogenase flavoprotein subunit: sdhA (Q9314_12735); succinate dehydrogenase iron-sulfur subunit: Q9314_12740; succinate dehydrogenase cytochrome b subunit: sdhC (Q9314_12725); succinate dehydrogenase membrane anchor subunit: sdhD (Q9314_12730).
Pyruvate => (S)-2-Acetolactate. (S)-2-Acetolactate + CO2 <=> 2 Pyruvate (R00226, EC 2.2.1.6). Catalysed by acetolactate synthase I/II/III large subunit: Q9314_08390, Q9314_17225, Q9314_17735, Q9314_20325, Q9314_23260, Q9314_23730, Q9314_27150; acetolactate synthase I/III small subunit: ilvN (Q9314_17740).
(R)-Acetoin <=> (R,R)-Butane-2,3-diol. (R,R)-Butane-2,3-diol + NAD+ <=> (R)-Acetoin + NADH + H+ (R02946, EC 1.1.1.4). Catalysed by (R,R)-butanediol dehydrogenase / meso-butanediol dehydrogenase / diacetyl reductase: Q9314_21030; meso-butanediol dehydrogenase / (S,S)-butanediol dehydrogenase / diacetyl reductase: Q9314_23785.
Diacetyl => (R)-Acetoin. (R)-Acetoin + NAD+ <=> Diacetyl + NADH + H+ (R02855, EC 1.1.1.303). Catalysed by (R,R)-butanediol dehydrogenase / meso-butanediol dehydrogenase / diacetyl reductase: Q9314_21030; meso-butanediol dehydrogenase / (S,S)-butanediol dehydrogenase / diacetyl reductase: Q9314_23785.
Diacetyl => (S)-Acetoin. Diacetyl + NADH + H+ <=> (S)-Acetoin + NAD+ (R09078, EC 1.1.1.304). Catalysed by meso-butanediol dehydrogenase / (S,S)-butanediol dehydrogenase / diacetyl reductase: Q9314_23785.
(S)-Acetoin <=> (S,S)-Butane-2,3-diol. (S,S)-Butane-2,3-diol + NAD+ <=> (S)-Acetoin + NADH + H+ (R03707, EC 1.1.1.76). Catalysed by meso-butanediol dehydrogenase / (S,S)-butanediol dehydrogenase / diacetyl reductase: Q9314_23785.
Crotonoyl-CoA <=> (S)-3-Hydroxybutanoyl-CoA. (S)-3-Hydroxybutanoyl-CoA <=> Crotonoyl-CoA + H2O (R03026, EC 4.2.1.150, 4.2.1.17). Catalysed by enoyl-CoA hydratase: Q9314_09390; short-chain-enoyl-CoA hydratase: Q9314_14135; 3-hydroxyacyl-CoA dehydrogenase / enoyl-CoA hydratase / 3-hydroxybutyryl-CoA epimerase: Q9314_08520.
(S)-3-Hydroxybutanoyl-CoA <=> Acetoacetyl-CoA. (S)-3-Hydroxybutanoyl-CoA + NAD+ <=> Acetoacetyl-CoA + NADH + H+ (R01975, EC 1.1.1.35). Catalysed by 3-hydroxyacyl-CoA dehydrogenase / enoyl-CoA hydratase / 3-hydroxybutyryl-CoA epimerase: Q9314_08520; 3-hydroxyacyl-CoA dehydrogenase: Q9314_27135.
(S)-3-Hydroxybutanoyl-CoA <=> Acetoacetyl-CoA. (S)-3-Hydroxybutanoyl-CoA + NADP+ <=> Acetoacetyl-CoA + NADPH + H+ (R01976, EC 1.1.1.157). Catalysed by 3-hydroxybutyryl-CoA dehydrogenase: Q9314_13115.
(S)-3-Hydroxybutanoyl-CoA <=> (R)-3-Hydroxybutanoyl-CoA (R03276, EC 5.1.2.3). Catalysed by 3-hydroxyacyl-CoA dehydrogenase / enoyl-CoA hydratase / 3-hydroxybutyryl-CoA epimerase: Q9314_08520.
(R)-3-Hydroxybutanoyl-CoA <=> Acetoacetyl-CoA. (R)-3-Hydroxybutanoyl-CoA + NADP+ <=> Acetoacetyl-CoA + NADPH + H+ (R01977, EC 1.1.1.36). Catalysed by acetoacetyl-CoA reductase: Q9314_11565, phbB (Q9314_12170).
(R)-3-Hydroxybutanoyl-CoA <=> Poly-beta-hydroxybutyrate. n (R)-3-Hydroxybutanoyl-CoA <=> Poly-beta-hydroxybutyrate + n CoA (R04254, EC 2.3.1.304). Catalysed by poly[(R)-3-hydroxyalkanoate] polymerase subunit PhaC: phaC (Q9314_01145), Q9314_12155, Q9314_12275.
Poly-beta-hydroxybutyrate <=> (R)-3-((R)-3-Hydroxybutanoyloxy)butanoate. Poly-beta-hydroxybutyrate + H2O <=> Poly[(R)-3-hydroxybutanoate]x + (R)-3-((R)-3-Hydroxybutanoyloxy)butanoate (R05118, EC 3.1.1.75). Catalysed by poly(3-hydroxybutyrate) depolymerase: phaZ (Q9314_10485).
4-Hydroxybutanoic acid <=> Succinate semialdehyde. 4-Hydroxybutanoic acid + NAD+ <=> Succinate semialdehyde + NADH + H+ (R01644, EC 1.1.1.61). Catalysed by 4-hydroxybutyrate dehydrogenase: Q9314_26245.
Maleic acid <=> Fumarate (R01087, EC 5.2.1.1). Catalysed by maleate isomerase: Q9314_23370, Q9314_24120, Q9314_24290.
2-Hydroxyglutarate <=> 2-Hydroxyglutaryl-CoA. Acetyl-CoA + 2-Hydroxyglutarate <=> Acetate + 2-Hydroxyglutaryl-CoA (R04000, EC 2.8.3.12). Catalysed by glutaconate CoA-transferase, subunit A: Q9314_23275, Q9314_23320; glutaconate CoA-transferase, subunit B: Q9314_23270, Q9314_23325.
meso-2,3-Butanediol <=> (S)-Acetoin. meso-2,3-Butanediol + NAD+ <=> (S)-Acetoin + NADH + H+ (R10504, EC 1.1.1.-). Catalysed by (R,R)-butanediol dehydrogenase / meso-butanediol dehydrogenase / diacetyl reductase: Q9314_21030.
meso-2,3-Butanediol <=> (R)-Acetoin. meso-2,3-Butanediol + NAD+ <=> (R)-Acetoin + NADH + H+ (R10505, EC 1.1.1.-). Catalysed by meso-butanediol dehydrogenase / (S,S)-butanediol dehydrogenase / diacetyl reductase: Q9314_23785.
